Pyridoxal 5'-phosphate biosynthesis in Bifidobacterium vansinderenii

Class: Cofactor biosynthesis. Proteins placed by automatic annotation (unreviewed entries).

Member: pyridoxal 5'-phosphate synthase (glutamine hydrolyzing) (EC 4.3.3.6). Genes: pdxS (Tam10B_1772, A0A229VWD3)
  aldehydo-D-ribose 5-phosphate + D-glyceraldehyde 3-phosphate + L-glutamine = pyridoxal 5'-phosphate + L-glutamate + phosphate + 3 H2O + H(+) [RHEA:31507]
Member: pyridoxal 5'-phosphate synthase (glutamine hydrolyzing) (EC 4.3.3.6); glutaminase (EC 3.5.1.2). Genes: pdxT (Tam10B_1773, A0A229VWC2)
  aldehydo-D-ribose 5-phosphate + D-glyceraldehyde 3-phosphate + L-glutamine = pyridoxal 5'-phosphate + L-glutamate + phosphate + 3 H2O + H(+) [RHEA:31507]
  L-glutamine + H2O = L-glutamate + NH4(+) [RHEA:15889]
